# Riboflavin metabolism - Pectobacterium cacticida
KEGG pathway pcac00740
Organism: Pectobacterium cacticida (Prokaryotes > Bacteria > Enterobacteria > Pectobacterium)
The steps and any description are KEGG's general ones. This genome's genes are matched to them by orthology.
Class: Metabolism > Metabolism of cofactors and vitamins

[Riboflavin biosynthesis, plants and bacteria, GTP => riboflavin/FMN/FAD (module M00125, complete in this genome)]
Step 1: GTP => 2,5-Diamino-6-(5-phospho-D-ribosylamino)pyrimidin-4(3H)-one. GTP + 4 H2O <=> Formate + 2,5-Diamino-6-(5-phospho-D-ribosylamino)pyrimidin-4(3H)-one + 2 Orthophosphate (R00425, EC 3.5.4.25). Catalysed by GTP cyclohydrolase II: ribA (OI450_08610).
Step 2: 2,5-Diamino-6-(5-phospho-D-ribosylamino)pyrimidin-4(3H)-one => 5-Amino-6-(5'-phosphoribosylamino)uracil. 2,5-Diamino-6-(5-phospho-D-ribosylamino)pyrimidin-4(3H)-one + H2O <=> 5-Amino-6-(5'-phosphoribosylamino)uracil + Ammonia (R03459, EC 3.5.4.26). Catalysed by diaminohydroxyphosphoribosylaminopyrimidine deaminase / 5-amino-6-(5-phosphoribosylamino)uracil reductase: ribD (OI450_04480).
Step 3: 5-Amino-6-(5'-phosphoribosylamino)uracil => 5-Amino-6-(5'-phospho-D-ribitylamino)uracil. 5-Amino-6-(5'-phospho-D-ribitylamino)uracil + NADP+ <=> 5-Amino-6-(5'-phosphoribosylamino)uracil + NADPH + H+ (R03458, EC 1.1.1.193). Catalysed by diaminohydroxyphosphoribosylaminopyrimidine deaminase / 5-amino-6-(5-phosphoribosylamino)uracil reductase: ribD.
Step 4: 5-Amino-6-(5'-phospho-D-ribitylamino)uracil => 5-Amino-6-(1-D-ribitylamino)uracil. 5-Amino-6-(5'-phospho-D-ribitylamino)uracil + H2O <=> 5-Amino-6-(1-D-ribitylamino)uracil + Orthophosphate (R07280, EC 3.1.3.104). Catalysed by FMN hydrolase / 5-amino-6-(5-phospho-D-ribitylamino)uracil phosphatase: yigB (OI450_02125).
Step 5: New starting compound: D-Ribulose 5-phosphate => L-3,4-Dihydroxybutan-2-one 4-phosphate. D-Ribulose 5-phosphate <=> L-3,4-Dihydroxybutan-2-one 4-phosphate + Formate (R07281, EC 4.1.99.12). Catalysed by 3,4-dihydroxy 2-butanone 4-phosphate synthase: ribB (OI450_15900).
Step 6: 5-Amino-6-(1-D-ribitylamino)uracil + L-3,4-Dihydroxybutan-2-one 4-phosphate => 6,7-Dimethyl-8-(D-ribityl)lumazine. 5-Amino-6-(1-D-ribitylamino)uracil + L-3,4-Dihydroxybutan-2-one 4-phosphate <=> 6,7-Dimethyl-8-(D-ribityl)lumazine + 2 H2O + Orthophosphate (R04457, EC 2.5.1.78). Catalysed by 6,7-dimethyl-8-ribityllumazine synthase: ribE (OI450_04485).
Step 7: 6,7-Dimethyl-8-(D-ribityl)lumazine => Riboflavin. 2 6,7-Dimethyl-8-(D-ribityl)lumazine <=> Riboflavin + 5-Amino-6-(1-D-ribitylamino)uracil (R00066, EC 2.5.1.9). Catalysed by riboflavin synthase: OI450_08520.
Step 8: Riboflavin => FMN. ATP + Riboflavin <=> ADP + FMN (R00549, EC 2.7.1.26). Catalysed by riboflavin kinase / FMN adenylyltransferase: ribF (OI450_15270).
Step 9: FMN => FAD. ATP + FMN <=> Diphosphate + FAD (R00161, EC 2.7.7.2). Catalysed by riboflavin kinase / FMN adenylyltransferase: ribF.

[Further reactions]
FMN => Riboflavin. FMN + H2O <=> Riboflavin + Orthophosphate (R00548, EC 3.1.3.102). Catalysed by FMN hydrolase / 5-amino-6-(5-phospho-D-ribitylamino)uracil phosphatase: yigB.
Riboflavin => Reduced riboflavin. Reduced riboflavin + NADP+ <=> Riboflavin + NADPH + H+ (R05707, EC 1.5.1.41). Catalysed by NAD(P)H-flavin reductase: fre (OI450_02295).
FMN => Reduced FMN. Reduced FMN + NAD+ <=> FMN + NADH + H+ (R05705, EC 1.5.1.39, 1.5.1.41). Catalysed by NAD(P)H-flavin reductase: fre; FMN reductase [NAD(P)H]: OI450_02440.
Dimethylallyl phosphate + Reduced FMN => Prenylated FMNH2. Dimethylallyl phosphate + Reduced FMN <=> Prenylated FMNH2 + Orthophosphate (R11225, EC 2.5.1.129). Catalysed by flavin prenyltransferase: OI450_11945.
FMN => Reduced FMN. Reduced FMN + NADP+ <=> FMN + NADPH + H+ (R05706, EC 1.5.1.39). Catalysed by FMN reductase [NAD(P)H]: OI450_02440.
Riboflavin => Reduced riboflavin. Reduced riboflavin + NAD+ <=> Riboflavin + NADH + H+ (R09750, EC 1.5.1.41). Catalysed by NAD(P)H-flavin reductase: fre.
Dimethylallyl diphosphate => Dimethylallyl phosphate. Dimethylallyl diphosphate + H2O <=> Dimethylallyl phosphate + Orthophosphate (R12896, EC 3.6.1.-). Catalysed by ADP-ribose diphosphatase: nudF (OI450_01410); phosphatase NudJ: OI450_10240.
Prenol => Dimethylallyl phosphate. Prenol + ATP <=> Dimethylallyl phosphate + ADP (R12897, EC 2.7.1.-). Catalysed by hydroxyethylthiazole kinase: thiM (OI450_12885).

[Modules complete in this genome]
Riboflavin biosynthesis, plants and bacteria, GTP => riboflavin/FMN/FAD (M00125)
